Organism: Natrononativus amylolyticus CGA73, genome GCF_024362525.1 (Euryarchaeota); 2 of 2 orthologous groups of one pathway present.

- AdhE, Succinate-semialdehyde dehydrogenase (COG1012; EC 1.2.1.16): NMQ11_RS02975 (WP_255169905.1, 511 aa), NMQ11_RS05455 (WP_255170397.1, 491 aa), NMQ11_RS07980 (WP_255166968.1, 489 aa), NMQ11_RS14875 (WP_255169232.1, 465 aa), NMQ11_RS16360 (WP_255171422.1, 483 aa), NMQ11_RS19250 (WP_255171739.1, 532 aa)
- PutA, Proline dehydrogenase (COG0506; EC 1.5.5.2): NMQ11_RS11775 (WP_255168370.1, 297 aa)

Pathway or system: Proline degradation.
